Serine biosynthesis in Alkalibacter rhizosphaerae ES005

Genome GCF_017352215.1 (Clostridia); 4 of 4 orthologous groups present.

- SerA, Phosphoglycerate dehydrogenase (COG0111; EC 1.1.1.95): J0B03_RS03990 (WP_207300570.1, 347 aa), J0B03_RS10310 (WP_207299522.1, 390 aa)
  (2R)-3-phosphoglycerate + NAD(+) = 3-phosphooxypyruvate + NADH + H(+)
- SerC, Phosphoserine aminotransferase (COG1932; EC 2.6.1.52): J0B03_RS10315 (WP_207299523.1, 363 aa)
  (1) O-phospho-L-serine + 2-oxoglutarate = 3-phosphooxypyruvate + L-glutamate. (2) 4-(phosphooxy)-L-threonine + 2-oxoglutarate = (R)-3-hydroxy-2-oxo-4-phosphooxybutanoate + L-glutamate
- SerB, Phosphoserine phosphatase (COG0560; EC 3.1.3.3): J0B03_RS11000 (WP_207299644.1, 240 aa)
  (1) O-phospho-L-serine + H2O = L-serine + phosphate. (2) O-phospho-D-serine + H2O = D-serine + phosphate
- GlyA, Glycine/serine hydroxymethyltransferase (COG0112; EC 2.1.2.1): J0B03_RS00910 (WP_207300022.1, 410 aa)
  (6R)-5,10-methylene-5,6,7,8-tetrahydrofolate + glycine + H2O = (6S)-5,6,7,8-tetrahydrofolate + L-serine
